Organism: Azotobacter vinelandii DJ. Proteins placed by automatic annotation (unreviewed entries).

Sub-pathway: L-homocysteine from S-adenosyl-L-homocysteine
Step 1 of 1: adenosylhomocysteinase (EC 3.13.2.1). Genes: ahcY (Avin_03570, C1DIC0)
  S-adenosyl-L-homocysteine + H2O = L-homocysteine + adenosine [RHEA:21708]

Pathway: L-homocysteine biosynthesis (amino-acid biosynthesis) in Azotobacter vinelandii DJ.
